Brevinema_sp__NWS_MAG_00002__testmultiplegenomes_RAST_fbamodel_SEED_model (TheMEMOLab/SalmonMicrobialGenomeAtlas_SMGA): Terpenoid backbone biosynthesis
Organism: Brevinema sp.
15 reactions and 7 genes.
The model file names no subsystems; reactions are grouped by the subsystem or pathway that their identifiers have in BiGG, VMH, KEGG or MetaCyc, so a group may be only a fragment of its pathway.

1. 1-Deoxy-D-xylulose-5-phosphate isomeroreductase, EC 1.1.1.267
   NADP + 2-C-methyl-D-erythritol4-phosphate <=> NADPH + H+ + 1-deoxy-D-xylulose5-phosphate  (cytosol_0)
   Genes: Brevinema_sp._NWS_MAG_00002__testmultiplegenomes.RAST.CDS.1225

2. CTP: 2-C-Methyl-D-erythritol 4-phosphate cytidylyltransferase, EC 2.7.7.60
   CTP + 2-C-methyl-D-erythritol4-phosphate => PPi + 4--cytidine5-diphospho-2-C-methyl-D-erythritol  (cytosol_0)
   Genes: Brevinema_sp._NWS_MAG_00002__testmultiplegenomes.RAST.CDS.27

3. ATP 4 Cytidine 5 diphospho 2 C methyl D erythritol 2 phosphotransferase, EC 2.7.1.148
   ATP + 4--cytidine5-diphospho-2-C-methyl-D-erythritol => ADP + H+ + 2-phospho-4--cytidine5-diphospho-2-C-methyl-D-erythritol  (cytosol_0)
   Genes: Brevinema_sp._NWS_MAG_00002__testmultiplegenomes.RAST.CDS.252

4. 2 Phospho 4 cytidine 5 diphospho 2 C methyl D erythritol CMP lyase cyclizing, EC 4.6.1.12
   2-phospho-4--cytidine5-diphospho-2-C-methyl-D-erythritol <=> CMP + 2-C-methyl-D-erythritol2-4-cyclodiphosphate  (cytosol_0)
   Genes: Brevinema_sp._NWS_MAG_00002__testmultiplegenomes.RAST.CDS.162

5. (E)-4-hydroxy-3-methylbut-2-en-1-yl-diphosphate:oxidized ferredoxinoxidoreductase (hydrating), EC 1.17.7.1
   2-C-methyl-D-erythritol2-4-cyclodiphosphate + 2 H+ + 2 Reducedferredoxin => H2O + 1-Hydroxy-2-methyl-2-butenyl 4-diphosphate + 2 Oxidizedferredoxin  (cytosol_0)
   Genes: unknown gene

6. dimethyallyl diphosphate:NADP+ oxidoreductase, EC 1.17.1.2
   NADPH + H+ + 1-Hydroxy-2-methyl-2-butenyl 4-diphosphate => H2O + NADP + DMAPP  (cytosol_0)
   Genes: Brevinema_sp._NWS_MAG_00002__testmultiplegenomes.RAST.CDS.347

7. Isopentenyl-diphosphate delta3-delta2-isomerase, EC 5.3.3.2
   Isopentenyldiphosphate <=> DMAPP  (cytosol_0)
   Genes: Brevinema_sp._NWS_MAG_00002__testmultiplegenomes.RAST.CDS.1108

8. Dimethylallyl-diphosphate:isopentenyl-diphosphate, EC 2.5.1.1
   Isopentenyldiphosphate + DMAPP => PPi + H+ + Geranyldiphosphate  (cytosol_0)
   Genes: unknown gene

9. Geranyl-diphosphate:isopentenyl-diphosphate geranyltrans-transferase, EC 2.5.1.10
   Isopentenyldiphosphate + Geranyldiphosphate => PPi + Farnesyldiphosphate + H+  (cytosol_0)
   Genes: unknown gene

10. trans trans Farnesyl diphosphate isopentenyl diphosphate farnesyltranstransferase, EC 2.5.1.29
   Isopentenyldiphosphate + Farnesyldiphosphate => PPi + H+ + Geranylgeranyl diphosphate  (cytosol_0)
   Genes: Brevinema_sp._NWS_MAG_00002__testmultiplegenomes.RAST.CDS.346

11. (2E,6E)-farnesyl-diphosphate:isopentenyl-diphosphate farnesyltranstransferase (adding 4 isopentenyl units), EC 2.5.1.30
   4 Isopentenyldiphosphate + Farnesyldiphosphate => 4 PPi + all-trans-Heptaprenyl diphosphate + 4 H+  (cytosol_0)
   Genes: unknown gene

12. 1-hydroxy-2-methyl-2-(E)-butenyl 4-diphosphate reductase (dmpp), EC 1.17.1.2
   NADH + H+ + 1-Hydroxy-2-methyl-2-butenyl 4-diphosphate => H2O + NAD + DMAPP  (cytosol_0)
   Genes: Brevinema_sp._NWS_MAG_00002__testmultiplegenomes.RAST.CDS.347

13. isopentenyl diphosphate NAD plus oxidoreductase, EC 1.17.1.2
   NADH + H+ + 1-Hydroxy-2-methyl-2-butenyl 4-diphosphate => H2O + NAD + Isopentenyldiphosphate  (cytosol_0)
   Genes: Brevinema_sp._NWS_MAG_00002__testmultiplegenomes.RAST.CDS.347

14. 2E 6E farnesyl diphosphate isopentenyl diphosphate cistransferase adding 8 isopentenyl units, EC 2.5.1.31
   trans,trans,cis-Geranylgeranyl diphosphate + 7 Isopentenyldiphosphate => 7 PPi + Bactoprenyl diphosphate + 7 H+  (cytosol_0)
   Genes: unknown gene

15. isopentenyl-diphosphate:NAD(P)+ oxidoreductase, EC 1.17.1.2
   NADPH + H+ + 1-Hydroxy-2-methyl-2-butenyl 4-diphosphate => H2O + NADP + Isopentenyldiphosphate  (cytosol_0)
   Genes: Brevinema_sp._NWS_MAG_00002__testmultiplegenomes.RAST.CDS.347